XMP biosynthesis via de novo pathway in Halopseudomonas pachastrellae

Class: Purine metabolism. Proteins placed by automatic annotation (unreviewed entries).

Sub-pathway: XMP from IMP
Step 1 of 1: IMP dehydrogenase (EC 1.1.1.205). Genes: guaB (BXT89_10895, A0A1S8DEL1)
  IMP + NAD(+) + H2O = XMP + NADH + H(+) [RHEA:11708]
